Organism: Desulforamulus ruminis DSM 2154. Proteins placed by automatic annotation (unreviewed entries).

Sub-pathway: (S)-dihydroorotate from bicarbonate
Step 1 of 3: carbamoyl-phosphate synthase (glutamine-hydrolyzing) (EC 6.3.5.5); glutaminase (EC 3.5.1.2). Genes: carA (Desru_2339, F6DMB5)
  hydrogencarbonate + L-glutamine + 2 ATP + H2O = carbamoyl phosphate + L-glutamate + 2 ADP + phosphate + 2 H(+) [RHEA:18633]
  L-glutamine + H2O = L-glutamate + NH4(+) [RHEA:15889]
Step 1 of 3: carbamoyl-phosphate synthase (glutamine-hydrolyzing) (EC 6.3.5.5); carbamoyl-phosphate synthase (ammonia) (EC 6.3.4.16). Genes: carB (Desru_2338, F6DMB4), carB (Desru_0351, F6DPH5)
  hydrogencarbonate + L-glutamine + 2 ATP + H2O = carbamoyl phosphate + L-glutamate + 2 ADP + phosphate + 2 H(+) [RHEA:18633]
  hydrogencarbonate + NH4(+) + 2 ATP = carbamoyl phosphate + 2 ADP + phosphate + 2 H(+) [RHEA:18029]
Step 2 of 3: aspartate carbamoyltransferase (EC 2.1.3.2). Genes: pyrB (Desru_2341, F6DMB7)
  carbamoyl phosphate + L-aspartate = N-carbamoyl-L-aspartate + phosphate + H(+) [RHEA:20013]
Step 3 of 3: dihydroorotase (EC 3.5.2.3). Genes: pyrC (Desru_2340, F6DMB6)
  (S)-dihydroorotate + H2O = N-carbamoyl-L-aspartate + H(+) [RHEA:24296]

Sub-pathway: orotate from (S)-dihydroorotate (NAD(+) route)
Step 1 of 1: dihydroorotate dehydrogenase (NAD(+)) (EC 1.3.1.14). Genes: pyrD (Desru_2336, F6DMB2)
  (S)-dihydroorotate + NAD(+) = orotate + NADH + H(+) [RHEA:13513]
  (S)-dihydroorotate + A = orotate + AH2 [RHEA:18073]

Sub-pathway: UMP from orotate
Step 1 of 2: orotate phosphoribosyltransferase (EC 2.4.2.10). Genes: pyrE (Desru_2333, F6DMA9)
  orotidine 5'-phosphate + diphosphate = orotate + 5-phospho-alpha-D-ribose 1-diphosphate [RHEA:10380]
Step 2 of 2: orotidine-5'-phosphate decarboxylase (EC 4.1.1.23). Genes: pyrF (Desru_2335, F6DMB1)
  orotidine 5'-phosphate + H(+) = UMP + CO2 [RHEA:11596]

Not placed at a step:
Other members. Genes: pyrK (Desru_2337, F6DMB3)

Pathway: UMP biosynthesis via de novo pathway (pyrimidine metabolism) in Desulforamulus ruminis DSM 2154.
